Glycolysis/gluconeogenesis in Bacteroides uniformis ERR1022363
Subsystem of AGORA2 Bacteroides uniformis ERR1022363, a genome-scale metabolic model of Bacteroides uniformis ERR1022363, version 2.01. It holds 22 reactions and 26 genes.

1. Acetyl Coenzyme A Synthetase, EC 6.2.1.1
   Acetate + ATP + CoA → Acetyl-CoA + AMP + Diphosphate  (cytosol)

2. Enolase, EC 4.2.1.11
   D-Glycerate 2-phosphate ⇌ H2O + Phosphoenolpyruvate  (cytosol)
   Genes: ERR1022363.contigs.RAST.CDS.3702 or ERR1022363.contigs.RAST.CDS.1436

3. Pyruvate Kinase, EC 2.7.1.40
   ADP + H+ + Phosphoenolpyruvate → ATP + Pyruvate  (cytosol)
   Genes: ERR1022363.contigs.RAST.CDS.2253

4. Pyruvate,phosphate dikinase., EC 2.7.9.1
   ATP + phosphate + Pyruvate → AMP + H+ + Phosphoenolpyruvate + Diphosphate  (cytosol)
   Genes: ERR1022363.contigs.RAST.CDS.916

5. phosphoenolpyruvate synthase, EC 2.7.9.2
   ATP + H2O + Pyruvate → AMP + 2 H+ + Phosphoenolpyruvate + phosphate  (cytosol)
   Genes: ERR1022363.contigs.RAST.CDS.4070

6. aldose 1-epimerase (glucose), reversible, EC 5.1.3.3
   beta D-glucose ⇌ D-glucose  (cytosol)
   Genes: ERR1022363.contigs.RAST.CDS.1155 or ERR1022363.contigs.RAST.CDS.3331 or ERR1022363.contigs.RAST.CDS.1151 or ERR1022363.contigs.RAST.CDS.971

7. Hexokinase (D-Glucose:ATP), EC 2.7.1.1, 2.7.1.2
   ATP + D-glucose → ADP + D-Glucose 6-phosphate + H+  (cytosol)
   Genes: ERR1022363.contigs.RAST.CDS.2616 or ERR1022363.contigs.RAST.CDS.1935

8. alpha-D-Glucose 6-phosphate ketol-isomerase, EC 5.3.1.9
   D-Glucose 6-phosphate ⇌ beta-D-glucose 6-phosphate  (cytosol)
   Genes: ERR1022363.contigs.RAST.CDS.4148

9. beta-D-Glucose 6-phosphate ketol-isomerase, EC 5.3.1.9
   beta-D-glucose 6-phosphate ⇌ D-Fructose 6-phosphate  (cytosol)
   Genes: ERR1022363.contigs.RAST.CDS.4148

10. Phosphofructokinase, EC 2.7.1.11
   ATP + D-Fructose 6-phosphate → ADP + D-Fructose 1,6-bisphosphate + H+  (cytosol)
   Genes: ERR1022363.contigs.RAST.CDS.4118 or ERR1022363.contigs.RAST.CDS.3405

11. Fructose-Bisphosphate Aldolase, EC 4.1.2.13
   D-Fructose 1,6-bisphosphate ⇌ Dihydroxyacetone phosphate + Glyceraldehyde 3-phosphate  (cytosol)
   Genes: ERR1022363.contigs.RAST.CDS.1449

12. Triose-Phosphate Isomerase, EC 5.3.1.1
   Dihydroxyacetone phosphate ⇌ Glyceraldehyde 3-phosphate  (cytosol)
   Genes: ERR1022363.contigs.RAST.CDS.4272

13. Glyceraldehyde-3-Phosphate Dehydrogenase, EC 1.2.1.12, 1.2.1.59
   Glyceraldehyde 3-phosphate + NAD+ + phosphate ⇌ 3-Phospho-D-glyceroyl phosphate + H+ + NADH  (cytosol)
   Genes: ERR1022363.contigs.RAST.CDS.2472

14. Phosphoglycerate Kinase, EC 2.7.2.3
   3-Phospho-D-glycerate + ATP ⇌ 3-Phospho-D-glyceroyl phosphate + ADP  (cytosol)
   Genes: ERR1022363.contigs.RAST.CDS.1187

15. Fructose-Bisphosphatase, EC 3.1.3.11
   D-Fructose 1,6-bisphosphate + H2O → D-Fructose 6-phosphate + phosphate  (cytosol)
   Genes: ERR1022363.contigs.RAST.CDS.1691

16. Glucose-6-Phosphate Isomerase, EC 5.3.1.9
   D-Glucose 6-phosphate ⇌ D-Fructose 6-phosphate  (cytosol)
   Genes: ERR1022363.contigs.RAST.CDS.4148

17. phosphoglucomutase, EC 5.4.2.2
   beta D-Glucose 1-phosphate ⇌ beta-D-glucose 6-phosphate  (cytosol)
   Genes: ERR1022363.contigs.RAST.CDS.4149

18. Phosphoglucomutase, EC 5.4.2.2, 5.4.2.5, 5.4.2.8
   D-Glucose 1-phosphate ⇌ D-Glucose 6-phosphate  (cytosol)
   Genes: ERR1022363.contigs.RAST.CDS.1571

19. ATPD-glucose 6-phosphotransferase, EC 2.7.1.1
   ATP + beta D-glucose → ADP + beta-D-glucose 6-phosphate + H+  (cytosol)
   Genes: ERR1022363.contigs.RAST.CDS.1935 or ERR1022363.contigs.RAST.CDS.2616

20. pyruvate dehydrogenase (dihydrolipoamide dehydrogenase), EC 1.8.1.4
   dihydrolipoamide + NAD+ → H+ + lipoamide + NADH  (cytosol)
   Genes: ERR1022363.contigs.RAST.CDS.3149 or (ERR1022363.contigs.RAST.CDS.4089 or ERR1022363.contigs.RAST.CDS.258)

21. Phosphofructokinase, EC 2.7.1.11
   ATP + D-Tagatose 6-phosphate → ADP + H+ + D-Tagatose 1,6-biphosphate  (cytosol)
   Genes: ERR1022363.contigs.RAST.CDS.3405 or ERR1022363.contigs.RAST.CDS.4118

22. Phosphoglycerate Mutase, EC 5.4.2.1, 5.4.2.11, 5.4.2.12
   D-Glycerate 2-phosphate ⇌ 3-Phospho-D-glycerate  (cytosol)
   Genes: ERR1022363.contigs.RAST.CDS.2789 or ERR1022363.contigs.RAST.CDS.2121

Genes: ERR1022363.contigs.RAST.CDS.3702, ERR1022363.contigs.RAST.CDS.1436, ERR1022363.contigs.RAST.CDS.1449, ERR1022363.contigs.RAST.CDS.1691, ERR1022363.contigs.RAST.CDS.4148, ERR1022363.contigs.RAST.CDS.1155, ERR1022363.contigs.RAST.CDS.3331, ERR1022363.contigs.RAST.CDS.1151, ERR1022363.contigs.RAST.CDS.971, ERR1022363.contigs.RAST.CDS.2472, ERR1022363.contigs.RAST.CDS.2616, ERR1022363.contigs.RAST.CDS.1935, ERR1022363.contigs.RAST.CDS.3149, ERR1022363.contigs.RAST.CDS.4089, ERR1022363.contigs.RAST.CDS.258, ERR1022363.contigs.RAST.CDS.4118, ERR1022363.contigs.RAST.CDS.3405, ERR1022363.contigs.RAST.CDS.1187, ERR1022363.contigs.RAST.CDS.2789, ERR1022363.contigs.RAST.CDS.2121, ERR1022363.contigs.RAST.CDS.1571, ERR1022363.contigs.RAST.CDS.4149, ERR1022363.contigs.RAST.CDS.916, ERR1022363.contigs.RAST.CDS.4070, ERR1022363.contigs.RAST.CDS.2253, ERR1022363.contigs.RAST.CDS.4272